# Starch and sucrose metabolism - Kovacikia minuta
KEGG pathway kov00500
Organism: Kovacikia minuta (Prokaryotes > Bacteria > Cyanobacteriota > Kovacikia)
Projected from a reference pathway through KEGG orthologs, so not all of it need apply to this organism.
Class: Metabolism > Carbohydrate metabolism

Trehalose biosynthesis, D-glucose-1P => trehalose (module M00565, partly present)
Step 1: D-Glucose 1-phosphate => ADP-glucose. Reaction R00948. No gene is listed for this step.
Step 2: ADP-glucose => Amylose. ADP-glucose + Amylose <=> ADP + Amylose (R02421, EC 2.4.1.21). Catalysed by starch synthase: glgA (K9N68_02020).
Step 3: Amylose <=> Starch (R02110, EC 2.4.1.18). Catalysed by 1,4-alpha-glucan branching enzyme: glgB (K9N68_27470); 1,4-alpha-glucan branching enzyme: K9N68_31580.
Step 4: Starch => Maltodextrin. Starch + n H2O <=> (n+1) Maltodextrin (R11261, EC 3.2.1.68). Catalysed by isoamylase: glgX (K9N68_08475).
Step 5: Maltodextrin <=> 1-alpha-D-[(1->4)-alpha-D-Glucosyl](n-1)-alpha-D-glucopyranoside. Reaction R01824. No gene is listed for this step.
Step 6: 1-alpha-D-[(1->4)-alpha-D-Glucosyl](n-1)-alpha-D-glucopyranoside => alpha,alpha-Trehalose. Reaction R11256. No gene is listed for this step.

Glycogen degradation, glycogen => glucose-6P (module M00855, partly present)
Step 1: Starch => D-Glucose 1-phosphate. Starch + Orthophosphate <=> Amylose + D-Glucose 1-phosphate (R02111, EC 2.4.1.1). Catalysed by glycogen phosphorylase: glgP (K9N68_09485); 4-alpha-glucanotransferase: malQ (K9N68_16925).
Step 2: D-Glucose 1-phosphate <=> D-Glucose 6-phosphate (R08639, EC 5.4.2.2). Catalysed by phosphoglucomutase: K9N68_09955, pgm (K9N68_12615).

Further reactions
D-Glucose 1-phosphate => CDP-glucose. CTP + D-Glucose 1-phosphate <=> Diphosphate + CDP-glucose (R00956, EC 2.7.7.33). Catalysed by glucose-1-phosphate cytidylyltransferase: rfbF (K9N68_11005).
D-Glucose => D-Glucose 6-phosphate. ATP + D-Glucose <=> ADP + D-Glucose 6-phosphate (R00299, EC 2.7.1.2). Catalysed by glucokinase: K9N68_21125; glucokinase: K9N68_30805.
D-Glucose 6-phosphate <=> D-Fructose 6-phosphate (R00771, EC 5.3.1.9). Catalysed by glucose-6-phosphate isomerase: K9N68_21120.
Cellobiose => D-Glucose. Cellobiose + H2O <=> 2 D-Glucose (R00306, EC 3.2.1.21). Catalysed by beta-glucosidase: K9N68_02460; beta-glucosidase: K9N68_28815.
Cellodextrin => Cellobiose + D-Glucose. Cellodextrin + (n-2) H2O <=> (n-2) D-Glucose + Cellobiose (R02887, EC 3.2.1.21). Catalysed by beta-glucosidase: K9N68_02460; beta-glucosidase: K9N68_28815.
Starch <=> Dextrin + Maltose (R02112, EC 3.2.1.1, 3.2.1.133). Catalysed by alpha-amylase: K9N68_35955; cyclomaltodextrinase / maltogenic alpha-amylase / neopullulanase: K9N68_08570.
Maltose => D-Glucose + Amylose. Amylose + n D-Glucose <=> n Maltose (R05196, EC 2.4.1.25). Catalysed by 4-alpha-glucanotransferase: malQ.
Starch <=> Cyclomaltodextrin (R11260, EC 2.4.1.19). Catalysed by cyclomaltodextrin glucanotransferase: K9N68_11760.
Cyclomaltodextrin => Maltodextrin. Cyclomaltodextrin + H2O <=> Maltodextrin (R03122, EC 3.2.1.54). Catalysed by cyclomaltodextrinase / maltogenic alpha-amylase / neopullulanase: K9N68_08570.
Maltodextrin => Maltose. Maltodextrin + H2O <=> Maltose (R11262, EC 3.2.1.1, 3.2.1.133). Catalysed by alpha-amylase: K9N68_35955; cyclomaltodextrinase / maltogenic alpha-amylase / neopullulanase: K9N68_08570.
Sucrose 6'-phosphate => Sucrose. Sucrose 6'-phosphate + H2O <=> Sucrose + Orthophosphate (R00805, EC 3.1.3.24). Catalysed by sucrose-6-phosphatase: K9N68_23600.
Sucrose => D-Glucose + D-Fructose. Sucrose + H2O <=> D-Fructose + D-Glucose (R00801, EC 3.2.1.26). Catalysed by beta-fructofuranosidase: K9N68_07960.
D-Fructose => D-Fructose 6-phosphate. ATP + D-Fructose <=> ADP + D-Fructose 6-phosphate (R00760, EC 2.7.1.4). Catalysed by fructokinase: K9N68_31645.
D-Fructose + UDP-glucose => Sucrose. UDP-glucose + D-Fructose <=> UDP + Sucrose (R00806, EC 2.4.1.13). Catalysed by sucrose synthase: K9N68_24660.
Sucrose 6-phosphate => D-Fructose + D-Glucose 6-phosphate. Sucrose 6-phosphate + H2O <=> D-Fructose + D-Glucose 6-phosphate (R03921, EC 3.2.1.26). Catalysed by beta-fructofuranosidase: K9N68_07960.
beta-D-Glucoside => D-Glucose. beta-D-Glucoside + H2O <=> D-Glucose + ROH (R03527, EC 3.2.1.21). Catalysed by beta-glucosidase: K9N68_02460; beta-glucosidase: K9N68_28815.
